RNA polymerase in Rouxiella chamberiensis DSM 28324

Genome GCF_026967475.1 (Gammaproteobacteria); 5 of 16 orthologous groups present.

- RpoB, DNA-directed RNA polymerase, beta subunit/140 kD subunit (COG0085): O1V66_RS15865 (WP_045049836.1, 1342 aa)
- RpoD, DNA-directed RNA polymerase, sigma subunit (sigma70/sigma32) (COG0568): O1V66_RS13915 (WP_269127770.1, 332 aa)
- RpoE, DNA-directed RNA polymerase specialized sigma subunit, sigma24 family (COG1595): O1V66_RS11570 (WP_045046295.1, 192 aa), O1V66_RS13395 (WP_045045976.1, 191 aa)
- RpoN, DNA-directed RNA polymerase specialized sigma subunit, sigma54 homolog (COG1508): O1V66_RS15215 (WP_045048344.1, 477 aa)
- RpoZ, DNA-directed RNA polymerase, subunit K/omega (COG1758): O1V66_RS16960 (WP_045049676.1, 93 aa)
Not found in this genome: RpoA (COG0202), RpoC (COG0086), RpoE (COG3343), RpoEps (COG5503), RpoF (COG1460), FliA (COG1191), RPB5 (COG2012), RPB7 (COG1095), RPB9 (COG1594), RPB11 (COG1761), RPC10 (COG1996)
